Xylene degradation - Pusillibacter faecalis
KEGG pathway pfaa00622
Organism: Pusillibacter faecalis (Prokaryotes > Bacteria > Clostridia > Pusillibacter)
Genes are placed on KEGG's reference pathway by orthology. The organism may not use every step.
Class: Metabolism > Xenobiotics biodegradation and metabolism

## Reactions
2-Hydroxy-2,4-pentadienoate => 4-Hydroxy-2-oxopentanoate. 2-Hydroxy-2,4-pentadienoate + H2O <=> 4-Hydroxy-2-oxopentanoate (R02601, EC 4.2.1.80). Catalysed by 2-keto-4-pentenoate hydratase: MM59RIKEN_21400.
4-Hydroxy-2-oxopentanoate => Pyruvate + Acetaldehyde. Acetaldehyde + Pyruvate <=> 4-Hydroxy-2-oxopentanoate (R00750, EC 4.1.3.39). Catalysed by 4-hydroxy 2-oxovalerate aldolase: MM59RIKEN_19850.
2-Hydroxy-5-methyl-cis,cis-muconate <=> 2-Oxo-5-methyl-cis-muconate (R05389, EC 5.3.2.6). Catalysed by 4-oxalocrotonate tautomerase: MM59RIKEN_16100.
